Pathway: Arginine and proline metabolism - Nymphaea colorata (blue-petal water lily)
KEGG pathway ncol00330
Organism: Nymphaea colorata (blue-petal water lily) (Eukaryotes > Plants > Basal angiosperms > Water-lily family)
The steps and any description are KEGG's general ones. This genome's genes are matched to them by orthology.
Class: Metabolism > Amino acid metabolism

Proline metabolism (module M00972, complete in this genome)
1. L-Ornithine <=> L-Glutamate 5-semialdehyde. L-Ornithine + 2-Oxoglutarate <=> L-Glutamate 5-semialdehyde + L-Glutamate (R00667, EC 2.6.1.13). Catalysed by ornithine--oxo-acid transaminase: 116267812.
2. L-Glutamate 5-semialdehyde <=> (S)-1-Pyrroline-5-carboxylate. L-Glutamate 5-semialdehyde <=> (S)-1-Pyrroline-5-carboxylate + H2O (R03314). Non-enzymatic.
3. (S)-1-Pyrroline-5-carboxylate <=> L-Proline. L-Proline + NAD+ <=> (S)-1-Pyrroline-5-carboxylate + NADH + H+ (R01248, EC 1.5.1.2). Catalysed by pyrroline-5-carboxylate reductase: 116258703. Alternatively: L-Proline + NADP+ <=> (S)-1-Pyrroline-5-carboxylate + NADPH + H+ (R01251, EC 1.5.1.2). Catalysed by pyrroline-5-carboxylate reductase: 116258703.
4. L-Proline => (S)-1-Pyrroline-5-carboxylate. L-Proline + Quinone <=> (S)-1-Pyrroline-5-carboxylate + Hydroquinone (R01253, EC 1.5.5.2). Catalysed by proline dehydrogenase: 116259391, 116259712.

Proline biosynthesis, glutamate => proline (module M00015, complete in this genome)
1. L-Glutamate => L-Glutamyl 5-phosphate. ATP + L-Glutamate <=> ADP + L-Glutamyl 5-phosphate (R00239, EC 2.7.2.11). Catalysed by delta-1-pyrroline-5-carboxylate synthetase: 116256258.
2. L-Glutamyl 5-phosphate => L-Glutamate 5-semialdehyde. L-Glutamate 5-semialdehyde + Orthophosphate + NADP+ <=> L-Glutamyl 5-phosphate + NADPH + H+ (R03313, EC 1.2.1.41). Catalysed by delta-1-pyrroline-5-carboxylate synthetase: 116256258.
3. L-Glutamate 5-semialdehyde <=> (S)-1-Pyrroline-5-carboxylate. L-Glutamate 5-semialdehyde <=> (S)-1-Pyrroline-5-carboxylate + H2O (R03314). Non-enzymatic.
4. (S)-1-Pyrroline-5-carboxylate <=> L-Proline. Reaction R01251 (116258703), as in step 3 of module M00972.

Polyamine biosynthesis, arginine => ornithine => putrescine (module M00134, complete in this genome)
1. L-Arginine => L-Ornithine. L-Arginine + H2O <=> L-Ornithine + Urea (R00551, EC 3.5.3.1). Catalysed by arginase: 116266471.
2. L-Ornithine => Putrescine. L-Ornithine <=> Putrescine + CO2 (R00670, EC 4.1.1.17). Catalysed by ornithine decarboxylase: 116247054.

Polyamine biosynthesis, arginine => agmatine => putrescine => spermidine (module M00133, partly present)
1. L-Arginine => Agmatine. L-Arginine <=> Agmatine + CO2 (R00566, EC 4.1.1.19). Catalysed by arginine decarboxylase: 116261001, 116247036.
2. Agmatine => Putrescine. Reaction R01157. No gene is listed for this step.
3. New starting compound: S-Adenosyl-L-methionine => S-Adenosylmethioninamine. S-Adenosyl-L-methionine + H+ <=> S-Adenosylmethioninamine + CO2 (R00178, EC 4.1.1.50). Catalysed by S-adenosylmethionine decarboxylase: 116250470, 116251677, 116253141, 116260154.
4. S-Adenosylmethioninamine + Putrescine => Spermidine. S-Adenosylmethioninamine + Putrescine <=> 5'-Methylthioadenosine + Spermidine (R01920, EC 2.5.1.16). Catalysed by spermidine synthase: 116252509, 116256212.

Further reactions
* N4-Acetylaminobutanal => 4-Acetamidobutanoate. N4-Acetylaminobutanal + NAD+ + H2O <=> 4-Acetamidobutanoate + NADH + H+ (R05050, EC 1.2.1.3). Catalysed by aldehyde dehydrogenase (NAD+): 116250570, 116245278, 116266918, 116268098, 116259855; aldehyde dehydrogenase family 7 member A1: 116258957.
* L-Glutamate 5-semialdehyde => L-Glutamate. L-Glutamate 5-semialdehyde + NADP+ + H2O <=> L-Glutamate + NADPH + H+ (R13148, EC 1.2.1.88). Catalysed by 1-pyrroline-5-carboxylate dehydrogenase: 116255642.
* L-Arginine => N(omega)-Hydroxyarginine. L-Arginine + Oxygen + NADPH + H+ <=> N(omega)-Hydroxyarginine + NADP+ + H2O (R00558, EC 1.14.13.39). Catalysed by nitric oxide-associated protein 1, plant: 116253542.
* N(omega)-Hydroxyarginine => Nitric oxide. NADPH + 2 N(omega)-Hydroxyarginine + 2 Oxygen + H+ <=> NADP+ + 2 Nitric oxide + 2 L-Citrulline + 2 H2O (R00111, EC 1.14.13.39). Catalysed by nitric oxide-associated protein 1, plant: 116253542.
* 4-Guanidinobutanamide => 4-Guanidinobutanoate. 4-Guanidinobutanamide + H2O <=> 4-Guanidinobutanoate + Ammonia (R03180, EC 3.5.1.4). Catalysed by amidase: 116264241, 116260397, 116260398.
* Agmatine => N-Carbamoylputrescine. Agmatine + H2O <=> N-Carbamoylputrescine + Ammonia (R01416, EC 3.5.3.12). Catalysed by agmatine deiminase: 116258443.
* N-Carbamoylputrescine => Putrescine. N-Carbamoylputrescine + H2O <=> Putrescine + CO2 + Ammonia (R01152, EC 3.5.1.53). Catalysed by N-carbamoylputrescine amidase: 116266526.
* 4-Aminobutyraldehyde => 4-Aminobutanoate. 4-Aminobutyraldehyde + NADP+ + H2O <=> 4-Aminobutanoate + NADPH + H+ (R01986, EC 1.2.1.3). Catalysed by aldehyde dehydrogenase (NAD+): 116250570, 116245278, 116266918, 116268098, 116259855; aldehyde dehydrogenase family 7 member A1: 116258957.
* 4-Aminobutyraldehyde => 4-Aminobutanoate. 4-Aminobutyraldehyde + NAD+ + H2O <=> 4-Aminobutanoate + NADH + H+ (R02549, EC 1.2.1.3). Catalysed by aldehyde dehydrogenase (NAD+): 116250570, 116245278, 116266918, 116268098, 116259855; aldehyde dehydrogenase family 7 member A1: 116258957.
* Spermidine => 4-Aminobutyraldehyde. Spermidine + Oxygen + H2O <=> 1,3-Diaminopropane + 4-Aminobutyraldehyde + Hydrogen peroxide (R01914, EC 1.5.3.14). Catalysed by polyamine oxidase: 116256983, 116257023.
* Spermine => Spermidine. Spermine + Oxygen + H2O <=> Spermidine + 3-Aminopropanal + Hydrogen peroxide (R09076, EC 1.5.3.16, 1.5.3.17). Catalysed by spermine oxidase: 116247357; polyamine oxidase: 116256983, 116257023; polyamine oxidase: 116267545, 116247370.
* Spermidine => Putrescine. Spermidine + Oxygen + H2O <=> Putrescine + 3-Aminopropanal + Hydrogen peroxide (R09077, EC 1.5.3.17). Catalysed by polyamine oxidase: 116267545, 116247370.
* L-Glutamate 5-semialdehyde => L-Glutamate. L-Glutamate 5-semialdehyde + NAD+ + H2O <=> L-Glutamate + NADH + H+ (R00245, EC 1.2.1.88). Catalysed by 1-pyrroline-5-carboxylate dehydrogenase: 116255642.
* (S)-1-Pyrroline-5-carboxylate => L-Glutamate. (S)-1-Pyrroline-5-carboxylate + NAD+ + 2 H2O <=> L-Glutamate + NADH + H+ (R00707, EC 1.2.1.88). Catalysed by 1-pyrroline-5-carboxylate dehydrogenase: 116255642.
* L-Proline => Hydroxyproline. L-Proline + 2-Oxoglutarate + Oxygen <=> Hydroxyproline + Succinate + CO2 (R01252, EC 1.14.11.2). Catalysed by prolyl 4-hydroxylase: 116249823, 116250729, 116265045, 116255612, 116256001, 116256003, 116256100, 116256402, 116267519, 116247855, 116248541, 116248827, 116260031.
* L-1-Pyrroline-3-hydroxy-5-carboxylate => Hydroxyproline. Hydroxyproline + NAD+ <=> L-1-Pyrroline-3-hydroxy-5-carboxylate + NADH + H+ (R03291, EC 1.5.1.2). Catalysed by pyrroline-5-carboxylate reductase: 116258703.
* L-1-Pyrroline-3-hydroxy-5-carboxylate => Hydroxyproline. Hydroxyproline + NADP+ <=> L-1-Pyrroline-3-hydroxy-5-carboxylate + NADPH + H+ (R03293, EC 1.5.1.2). Catalysed by pyrroline-5-carboxylate reductase: 116258703.
* L-4-Hydroxyglutamate semialdehyde => L-erythro-4-Hydroxyglutamate. L-erythro-4-Hydroxyglutamate + NADH + H+ <=> L-4-Hydroxyglutamate semialdehyde + NAD+ + H2O (R05051, EC 1.2.1.88). Catalysed by 1-pyrroline-5-carboxylate dehydrogenase: 116255642.
* L-erythro-4-Hydroxyglutamate => (4R)-4-Hydroxy-2-oxoglutarate. L-erythro-4-Hydroxyglutamate + 2-Oxoglutarate <=> (4R)-4-Hydroxy-2-oxoglutarate + L-Glutamate (R05052, EC 2.6.1.1). Catalysed by aspartate aminotransferase, chloroplastic: 116251293; aspartate aminotransferase, cytoplasmic: 116255635; aspartate aminotransferase, mitochondrial: 116267090, 116248824.
* L-1-Pyrroline-3-hydroxy-5-carboxylate => L-erythro-4-Hydroxyglutamate. L-1-Pyrroline-3-hydroxy-5-carboxylate + NAD+ + 2 H2O <=> L-erythro-4-Hydroxyglutamate + NADH + H+ (R04444, EC 1.2.1.88). Catalysed by 1-pyrroline-5-carboxylate dehydrogenase: 116255642.
* L-1-Pyrroline-3-hydroxy-5-carboxylate => L-erythro-4-Hydroxyglutamate. L-1-Pyrroline-3-hydroxy-5-carboxylate + NADP+ + 2 H2O <=> L-erythro-4-Hydroxyglutamate + NADPH + H+ (R04445, EC 1.2.1.88). Catalysed by 1-pyrroline-5-carboxylate dehydrogenase: 116255642.
* Peptide => L-Proline. Peptide + H2O <=> L-Proline + Peptide (R00135, EC 3.4.11.5). Catalysed by proline iminopeptidase: 116251439.

Modules complete in this genome
* Polyamine biosynthesis, arginine => ornithine => putrescine (M00134)
* Proline biosynthesis, glutamate => proline (M00015)
* Proline degradation, proline => glutamate (M00970)
* Proline metabolism (M00972)
